Oxidoreductases: acting on the CH-OH group of donors (EC 1.1) in the metabolic network seed_Opt71421_1 of Haemophilus influenzae (strain ATCC 51907 / DSM 11121 / KW20 / Rd)

- Glycolate:oxygen 2-oxidoreductase (rxn00333): glycolate + O2 => glyoxylate + H2O2 [cytoplasm]. EC 1.1.3.15
- 6-phospho-D-gluconate:NADP+ 2-oxidoreductase (decarboxylating) (rxn01115): NADP(+) + 6-phospho-D-gluconate => NADPH + CO2 + D-ribulose 5-phosphate [cytoplasm]. Genes: peg.524. EC 1.1.1.44
- L-homoserine:NADP+ oxidoreductase (rxn01302): NADP(+) + L-homoserine <=> NADPH + H(+) + L-aspartate 4-semialdehyde [cytoplasm]. Genes: peg.88. EC 1.1.1.3
- L-Homoserine:NAD+ oxidoreductase (rxn01301): NADH + H(+) + L-aspartate 4-semialdehyde <=> NAD(+) + L-homoserine [cytoplasm]. Genes: peg.88. EC 1.1.1.3
- 3-Isopropylmalate:NAD+ oxidoreductase (rxn03062): NADH + (2S)-2-isopropyl-3-oxosuccinate + H(+) <=> NAD(+) + (2R,3S)-3-isopropylmalate [cytoplasm]. Genes: peg.954. EC 1.1.1.85
- (R)-2,3-Dihydroxy-3-methylbutanoate:NADP+ oxidoreductase (isomerizing) (rxn03068): NADP(+) + (2R)-2,3-dihydroxy-3-methylbutanoate <=> NADPH + 3-hydroxy-3-methyl-2-oxobutanoate + H(+) [cytoplasm]. Genes: peg.652. EC 1.1.1.86
- R01652 (rxn01208): (2S)-2-isopropyl-3-oxosuccinate + H(+) => CO2 + 4-methyl-2-oxopentanoate [cytoplasm]. EC 1.1.1.85
- 3-Phospho-D-glycerate:NAD+ 2-oxidoreductase (rxn01101): NADH + H(+) + 3-phosphooxypyruvate <=> NAD(+) + (2R)-3-phosphoglycerate [cytoplasm]. Genes: peg.439. EC 1.1.1.95
- Shikimate:NADP+ 3-oxidoreductase (rxn01740): NADP(+) + shikimate <=> NADPH + H(+) + 3-dehydroshikimate [cytoplasm]. Genes: peg.576 and peg.625. EC 1.1.1.25
- 3-Dehydro-L-gulonate:NADP+ 2-oxidoreductase (rxn01912): 2,3-dioxo-L-gulonate + NADPH + H(+) <=> NADP(+) + 3-dehydro-L-gulonate [cytoplasm]. Genes: peg.993. EC 1.1.1.130
- R07406 (rxn05116): (2S)-2-amino-3-oxo-4-(phosphonatooxy)butanoate(3-) + 2 H(+) => 3-amino-2-oxopropyl phosphate + CO2 [cytoplasm]. EC 1.1.1.262
- 4-methyl-3-oxo-hexanoyl-ACP:NADP+ oxidoreductase (rxn05360): 4-methyl-3-hydroxy-hexanoyl-ACP + NADP(+) <=> 4-methyl-3-oxo-hexanoyl-ACP + NADPH [cytoplasm]. Genes: peg.146. EC 1.1.1.0
- 6-methyl-3-oxo-octanoyl-ACP:NADP+ oxidoreductase (rxn05364): 6-methyl-3-hydroxy-octanoyl-ACP + NADP(+) <=> 6-methyl-3-oxo-octanoyl-ACP + NADPH [cytoplasm]. Genes: peg.146. EC 1.1.1.0
- 8-methyl-3-oxo-decanoyl-ACP:NADP+ oxidoreductase (rxn05368): 8-methyl-3-hydroxy-decanoyl-ACP + NADP(+) <=> 8-methyl-3-oxo-decanoyl-ACP + NADPH [cytoplasm]. Genes: peg.146. EC 1.1.1.0
- 10-methyl-3-oxo-dodecanoyl-ACP:NADP+ oxidoreductase (rxn05372): NADP(+) + 10-methyl-3-hydroxy-dodecanoyl-ACP <=> NADPH + 10-methyl-3-oxo-dodecanoyl-ACP [cytoplasm]. Genes: peg.146. EC 1.1.1.0
- 12-methyl-3-oxo-tetra-decanoyl-ACP:NADP+ oxidoreductase (rxn05376): NADP(+) + 12-methyl-3-hydroxy-tetra-decanoyl-ACP <=> NADPH + 12-methyl-3-oxo-tetra-decanoyl-ACP [cytoplasm]. Genes: peg.146. EC 1.1.1.0
- 14-methyl-3-oxo-hexa-decanoyl-ACP:NADP+ oxidoreductase (rxn05380): NADP(+) + 14-methyl-3-hydroxy-hexa-decanoyl-ACP <=> NADPH + 14-methyl-3-oxo-hexa-decanoyl-ACP [cytoplasm]. Genes: peg.146. EC 1.1.1.0
- 5-methyl-3-oxo-hexanoyl-ACP:NADP+ oxidoreductase (rxn05385): 5-methyl-3-hydroxy-hexanoyl-ACP + NADP(+) <=> 5-methyl-3-oxo-hexanoyl-ACP + NADPH [cytoplasm]. Genes: peg.146. EC 1.1.1.0
- 7-methyl-3-oxo-octanoyl-ACP:NADP+ oxidoreductase (rxn05389): 7-methyl-3-hydroxy-octanoyl-ACP + NADP(+) <=> 7-methyl-3-oxo-octanoyl-ACP + NADPH [cytoplasm]. Genes: peg.146. EC 1.1.1.0
- 9-methyl-3-oxo-decanoyl-ACP:NADP+ oxidoreductase (rxn05393): 9-methyl-3-hydroxy-decanoyl-ACP + NADP(+) <=> 9-methyl-3-oxo-decanoyl-ACP + NADPH [cytoplasm]. Genes: peg.146. EC 1.1.1.0
- 11-methyl-3-oxo-dodecanoyl-ACP:NADP+ oxidoreductase (rxn05397): NADP(+) + 11-methyl-3-hydroxy-dodecanoyl-ACP <=> NADPH + 11-methyl-3-oxo-dodecanoyl-ACP [cytoplasm]. Genes: peg.146. EC 1.1.1.0
- 13-methyl-3-oxo-tetra-decanoyl-ACP:NADP+ oxidoreductase (rxn05401): NADP(+) + 13-methyl-3-hydroxy-tetra-decanoyl-ACP <=> NADPH + 13-methyl-3-oxo-tetra-decanoyl-ACP [cytoplasm]. Genes: peg.146. EC 1.1.1.0
- 15-methyl-3-oxo-hexa-decanoyl-ACP:NADP+ oxidoreductase (rxn05405): NADP(+) + 15-methyl-3-hydroxy-hexa-decanoyl-ACP <=> NADPH + 15-methyl-3-oxo-hexa-decanoyl-ACP [cytoplasm]. Genes: peg.146. EC 1.1.1.0
- 4-methyl-3-oxo-pentanoyl-ACP:NADP+ oxidoreductase (rxn05410): 4-methyl-3-hydroxy-pentanoyl-ACP + NADP(+) <=> 4-methyl-3-oxo-pentanoyl-ACP + NADPH [cytoplasm]. Genes: peg.146. EC 1.1.1.0
- 6-methyl-3-oxo-heptanoyl-ACP:NADP+ oxidoreductase (rxn05414): 6-methyl-3-hydroxy-heptanoyl-ACP + NADP(+) <=> 6-methyl-3-oxo-heptanoyl-ACP + NADPH [cytoplasm]. Genes: peg.146. EC 1.1.1.0
- 8-methyl-3-oxo-nonanoyl-ACP:NADP+ oxidoreductase (rxn05418): 8-methyl-3-hydroxy-nonanoyl-ACP + NADP(+) <=> 8-methyl-3-oxo-nonanoyl-ACP + NADPH [cytoplasm]. Genes: peg.146. EC 1.1.1.0
- 10-methyl-3-oxo-undecanoyl-ACP:NADP+ oxidoreductase (rxn05422): NADP(+) + 10-methyl-3-hydroxy-undecanoyl-ACP <=> NADPH + 10-methyl-3-oxo-undecanoyl-ACP [cytoplasm]. Genes: peg.146. EC 1.1.1.0
- 12-methyl-3-oxo-tridecanoyl-ACP:NADP+ oxidoreductase (rxn05426): NADP(+) + 12-methyl-3-hydroxy-tridecanoyl-ACP <=> NADPH + 12-methyl-3-oxo-tridecanoyl-ACP [cytoplasm]. Genes: peg.146. EC 1.1.1.0
- 14-methyl-3-oxo-pentadecanoyl-ACP:NADP+ oxidoreductase (rxn05430): NADP(+) + 14-methyl-3-hydroxy-pentadecanoyl-ACP <=> NADPH + 14-methyl-3-oxo-pentadecanoyl-ACP [cytoplasm]. Genes: peg.146. EC 1.1.1.0
- 3-Hydroxyoctodecanoyl-ACP:NADP+ oxidoreductase (rxn05461): 3-Hydroxyoctodecanoyl-ACP + NADP(+) <=> 3-Oxooctodecanoyl-ACP + NADPH [cytoplasm]. Genes: peg.146. EC 1.1.1.0
- D-Mannonate:NAD+ 5-oxidoreductase (rxn01775): NADH + beta-D-fructuronic acid <=> D-mannonate + NAD(+) [cytoplasm]. Genes: peg.47. EC 1.1.1.57
- dTDP-6-deoxy-L-mannose:NADP+ 4-oxidoreductase (rxn02003): dTDP-4-dehydro-beta-L-rhamnose + NADPH + H(+) <=> dTDP-beta-L-rhamnose + NADP(+) [cytoplasm]. EC 1.1.1.133
- L-histidinal:NAD+ oxidoreductase (rxn00863): L-histidine + NADH + 2 H(+) <=> NAD(+) + L-histidinal + H2O [cytoplasm]. Genes: peg.443. EC 1.1.1.23
- L-Histidinol:NAD+ oxidoreductase (rxn02159): L-histidinol + NAD(+) <=> NADH + H(+) + L-histidinal [cytoplasm]. Genes: peg.443. EC 1.1.1.23
- (S)-Lactate:ferricytochrome-c 2-oxidoreductase (rxn00145): (S)-lactate + 2 Cytochrome c3 <=> pyruvate + 2 Cytochrome c2 [cytoplasm]. Genes: peg.1652. EC 1.1.2.3
- (R)-Lactate:ferricytochrome-c 2-oxidoreductase (rxn00146): (R)-lactate + 2 Cytochrome c3 <=> pyruvate + 2 Cytochrome c2 [cytoplasm]. Genes: peg.1563. EC 1.1.2.4
- 1-Deoxy-D-xylulose-5-phosphate isomeroreductase (rxn03958): NADP(+) + 2-C-methyl-D-erythritol 4-phosphate <=> NADPH + H(+) + 1-deoxy-D-xylulose 5-phosphate [cytoplasm]. Genes: peg.775. EC 1.1.1.267
- 2,3-Dihydroxy-3-methylbutanoate:NADP+ oxidoreductase (isomerizing) (rxn02186): (2S)-2-acetolactate + NADPH + H(+) <=> NADP(+) + (2R)-2,3-dihydroxy-3-methylbutanoate [cytoplasm]. Genes: peg.652. EC 1.1.1.86
- IMP:NAD+ oxidoreductase (rxn00834): IMP + NAD(+) + H2O <=> XMP + NADH + H(+) [cytoplasm]. Genes: peg.210. EC 1.1.1.205
- (R)-2,3-Dihydroxy-3-methylpentanoate:NADP+ oxidoreductase (isomerizing) (rxn03435): (R)-3-hydroxy-3-methyl-2-oxopentanoate + NADPH + H(+) <=> (2R,3R)-2,3-dihydroxy-3-methylpentanoate + NADP(+) [cytoplasm]. Genes: peg.652. EC 1.1.1.86
- 2-Acetolactate methylmutase (rxn02187): (2S)-2-acetolactate <=> 3-hydroxy-3-methyl-2-oxobutanoate [cytoplasm]. Genes: peg.652. EC 1.1.1.86, 5.4.99.3
- beta-D-Glucose-6-phosphate:NADP+ 1-oxoreductase (rxn01975): 6-phospho-D-glucono-1,5-lactone + NADPH + H(+) <=> beta-D-glucose 6-phosphate + NADP(+) [cytoplasm]. Genes: peg.528. EC 1.1.1.49
- (S)-2-Aceto-2-hydroxybutanoate:NADP+ oxidoreductase (isomerizing) (rxn03436): (R)-3-hydroxy-3-methyl-2-oxopentanoate <=> (S)-2-ethyl-2-hydroxy-3-oxobutanoate [cytoplasm]. Genes: peg.652. EC 1.1.1.86, 5.4.99.3
- sn-Glycerol-3-phosphate:(acceptor) 2-oxidoreductase (rxn00616): FADH2 + 2 H(+) + dihydroxyacetone phosphate <=> FAD + sn-glycerol 3-phosphate [cytoplasm]. Genes: peg.653 and peg.654 and peg.655. EC 1.1.5.3
- (R)-Lactate:NAD+ oxidoreductase (rxn00500): NADH + H(+) + pyruvate <=> NAD(+) + (R)-lactate [cytoplasm]. Genes: peg.84. EC 1.1.1.28
- DLACTDEHYDROGFAD-RXN.c.metaexp.CPD-9956_UBIQUINONE-8 (rxn08783): ubiquinol-8 + pyruvate <=> ubiquinone-8 + (R)-lactate [cytoplasm]. Genes: peg.1563. EC 1.1.2.4
- lactate oxidation (rxn08792): ubiquinol-8 + pyruvate <=> ubiquinone-8 + (S)-lactate [cytoplasm]. Genes: peg.1652. EC 1.1.2.3
- L-Lactate dehydrogenase (menaquinone) (rxn08793): menaquinone-8 + (S)-lactate => menaquinol-8 + pyruvate [cytoplasm]. Genes: peg.1652. EC 1.1.2.3
- (S)-malate:NAD+ oxidoreductase (rxn00248): NADH + H(+) + oxaloacetate <=> (S)-malate + NAD(+) [cytoplasm]. Genes: peg.1157. EC 1.1.1.37
- (S)-Malate:NADP+ oxidoreductase(oxaloacetate-decarboxylating) (rxn00161): (S)-malate + NADP(+) => NADPH + CO2 + pyruvate [cytoplasm]. Genes: peg.1191. EC 1.1.1.40
- D-glucose-6-phosphate:NADP+ 1-oxidoreductase (rxn00604): 6-phospho-D-glucono-1,5-lactone + NADPH + H(+) <=> D-glucose 6-phosphate + NADP(+) [cytoplasm]. Genes: peg.528. EC 1.1.1.49
- 5-amino-6-(5-phosphoribitylamino)uracil:NADP+ 1'-oxidoreductase (rxn02474): 5-Amino-6--5-phosphoribitylaminouracil + NADP(+) <=> 5-Amino-6--5-phosphoribosylaminouracil + NADPH + H(+) [cytoplasm]. Genes: peg.910. EC 1.1.1.193
- (R)-3-Hydroxybutanoate:NAD+ oxidoreductase (rxn00992): NADH + H(+) + acetoacetate <=> (R)-3-hydroxybutanoate + NAD(+) [cytoplasm]. Genes: peg.974. EC 1.1.1.30
- sn-Glycerol-3-phosphate:NAD+ 2-oxidoreductase (rxn00611): NADH + H(+) + dihydroxyacetone phosphate <=> NAD(+) + sn-glycerol 3-phosphate [cytoplasm]. Genes: peg.574. EC 1.1.1.94, 1.1.1.8
- sn-glycerol 3-phosphate:ubiquinone-8 oxidoreductase (rxn08556): ubiquinone-8 + sn-glycerol 3-phosphate => ubiquinol-8 + dihydroxyacetone phosphate [cytoplasm]. Genes: peg.653 and peg.654 and peg.655. EC 1.1.5.3
- glycerol-3-phosphate dehydrogenase (menaquinone-8) (rxn08557): menaquinone-8 + sn-glycerol 3-phosphate => menaquinol-8 + dihydroxyacetone phosphate [cytoplasm]. Genes: peg.653 and peg.654 and peg.655. EC 1.1.99.5
- R03758 (rxn02666): (2S)-2-amino-3-oxobutanoate + H(+) => aminoacetone + CO2 [cytoplasm]. EC 1.1.1.381
- 3-Dehydro-L-gulonate:NAD+ 2-oxidoreductase (rxn01911): 2,3-dioxo-L-gulonate + NADH + H(+) <=> NAD(+) + 3-dehydro-L-gulonate [cytoplasm]. Genes: peg.993. EC 1.1.1.130
- (R)-Pantoate:NADP+ 2-oxidoreductase (rxn01790): NADP(+) + (R)-pantoate <=> NADPH + H(+) + 2-dehydropantoate [cytoplasm]. Genes: peg.652. EC 1.1.1.169, 1.1.1.86
- sn-Glycerol-3-phosphate:NADP+ 2-oxidoreductase (rxn00612): NADP(+) + sn-glycerol 3-phosphate <=> NADPH + H(+) + dihydroxyacetone phosphate [cytoplasm]. Genes: peg.574. EC 1.1.1.94
- anaerobic glycerol-3-phosphate dehydrogenase (rxn08558): sn-glycerol 3-phosphate + 2-demethylmenaquinone-8 => 2-demethylmenaquinol-8 + dihydroxyacetone phosphate [cytoplasm]. Genes: peg.653 and peg.654 and peg.655. EC 1.1.5.3
